Organism: Actinidia chinensis
Source: MapMan bin assignment (PLAZA 5.0)

Component alpha (3):
Actinidia07005, Actinidia18374, Actinidia24486

Component beta (2):
Actinidia18952 Actinidia31038

MapMan bin: RNA biosynthesis > RNA polymerase II-dependent transcription > transcription initiation > TATA box-binding protein (TBP) regulation > NC2 regulator heterodimer
Identifier: 15.3.3.6.1
Parent bin: RNA biosynthesis > RNA polymerase II-dependent transcription > transcription initiation > TATA box-binding protein (TBP) regulation
Child terms with annotated genes: RNA biosynthesis > RNA polymerase II-dependent transcription > transcription initiation > TATA box-binding protein (TBP) regulation > NC2 regulator heterodimer > component alpha (3); RNA biosynthesis > RNA polymerase II-dependent transcription > transcription initiation > TATA box-binding protein (TBP) regulation > NC2 regulator heterodimer > component beta (2)
